L-lysine biosynthesis via DAP pathway in Oleispira antarctica RB-8

Class: Amino-acid biosynthesis. Proteins placed by automatic annotation (unreviewed entries).

Sub-pathway: (S)-tetrahydrodipicolinate from L-aspartate
Step 1 of 4: aspartate kinase (EC 2.7.2.4). Genes: lysC (OLEAN_C28170, R4YTH6)
  L-aspartate + ATP = 4-phospho-L-aspartate + ADP [RHEA:23776]
Step 2 of 4: aspartate-semialdehyde dehydrogenase (EC 1.2.1.11). Genes: asd (OLEAN_C18420, R4YRZ7)
  L-aspartate 4-semialdehyde + phosphate + NADP(+) = 4-phospho-L-aspartate + NADPH + H(+) [RHEA:24284]
Step 3 of 4: 4-hydroxy-tetrahydrodipicolinate synthase (EC 4.3.3.7). Genes: dapA (OLEAN_C25260, R4YNV9)
  L-aspartate 4-semialdehyde + pyruvate = (2S,4S)-4-hydroxy-2,3,4,5-tetrahydrodipicolinate + H2O + H(+) [RHEA:34171]
Step 4 of 4: 4-hydroxy-tetrahydrodipicolinate reductase (EC 1.17.1.8). Genes: dapB (OLEAN_C06870, R4YNW8)
  (S)-2,3,4,5-tetrahydrodipicolinate + NAD(+) + H2O = (2S,4S)-4-hydroxy-2,3,4,5-tetrahydrodipicolinate + NADH + H(+) [RHEA:35323]
  (S)-2,3,4,5-tetrahydrodipicolinate + NADP(+) + H2O = (2S,4S)-4-hydroxy-2,3,4,5-tetrahydrodipicolinate + NADPH + H(+) [RHEA:35331]

Sub-pathway: LL-2,6-diaminopimelate from (S)-tetrahydrodipicolinate (succinylase route)
Step 1 of 3: 2,3,4,5-tetrahydropyridine-2,6-dicarboxylate N-succinyltransferase (EC 2.3.1.117). Genes: dapD (OLEAN_C29410, R4YPV9)
  (S)-2,3,4,5-tetrahydrodipicolinate + succinyl-CoA + H2O = (S)-2-succinylamino-6-oxoheptanedioate + CoA [RHEA:17325]
Step 3 of 3: succinyl-diaminopimelate desuccinylase (EC 3.5.1.18). Genes: argE (OLEAN_C30870, R4YTR9)
  N-succinyl-(2S,6S)-2,6-diaminopimelate + H2O = (2S,6S)-2,6-diaminopimelate + succinate [RHEA:22608]

Sub-pathway: DL-2,6-diaminopimelate from LL-2,6-diaminopimelate
Step 1 of 1: diaminopimelate epimerase (EC 5.1.1.7). Genes: dapF (OLEAN_C37080, R4YVB0)
  (2S,6S)-2,6-diaminopimelate = meso-2,6-diaminopimelate [RHEA:15393]

Sub-pathway: L-lysine from DL-2,6-diaminopimelate
Step 1 of 1: diaminopimelate decarboxylase (EC 4.1.1.20). Genes: lysA (OLEAN_C37070, R4YUI0)
  meso-2,6-diaminopimelate + H(+) = L-lysine + CO2 [RHEA:15101]
